Organism: Rattus norvegicus (translated from human by orthology)
Evidence: text mining, prediction, high-throughput screens or automatic expansion of pathway diagrams; not curated as such by hand

Text-mined or predicted regulation:
1. Mapk1 acts on [this gene product] [RLIMS-P; PMID 20015194]
2. Cebpb (CCAAT/enhancer-binding protein beta) induces transcription of [this gene product] [ExTRI, RegNetwork, TRED, DoRothEA confidence D; PMID 10198420, 10229861, 10844594, 11834703, 12379662, 12958187, 14565925, 19323834, 23085209, 25156364, 7692452, 9590244, 9679644, 9685183]
3. Esr1 represses transcription of [this gene product] [ExTRI, GEREDB, RegNetwork, TRED, DoRothEA confidence D; PMID 12586786, 12684053, 16271352, 18753331]
4. Esr2 induces transcription of [this gene product] [GEREDB; PMID 11583108, 11799247, 16361351, 18753331]
5. Cux1 induces transcription of [this gene product] [ExTRI; PMID 10229863, 10868937, 16144552]
6. Hnf4a induces transcription of [this gene product] [ExTRI; PMID 11741883, 16479620, 17317687]
7. A0A8I5ZRK0 induces transcription of [this gene product] [ExTRI; PMID 16414919, 22674257]
8. A0A8I5ZW83 induces transcription of [this gene product] [GEREDB; PMID 16169848, 20946687]
9. Cebpd (CCAAT/enhancer-binding protein delta) induces transcription of [this gene product] [ExTRI, GEREDB, RegNetwork, TRED, DoRothEA confidence D; PMID 12930785, 9590244]
10. Nr3c1 represses transcription of [this gene product] [GEREDB; PMID 14630699, 8569701]
11. Ppard induces transcription of [this gene product] [ExTRI, GEREDB; PMID 17620284, 19587222]
12. A0A0G2JTJ9 induces transcription of [this gene product] [ExTRI; PMID 16148131]
13. A0A0G2K8H8 induces transcription of [this gene product] [ExTRI; PMID 9878805]
14. A0A8I5ZJF5 induces transcription of [this gene product] [ExTRI; PMID 12590140]
15. A0A8I6AJP7 induces transcription of [this gene product] [ExTRI; PMID 12429737]
16. A0A8J8XG14 induces transcription of [this gene product] [ExTRI; PMID 15308624]
17. A6HTZ6 induces transcription of [this gene product] [ExTRI; PMID 16174862]
18. A6IFX9 induces transcription of [this gene product] [ExTRI, GEREDB; PMID 12896968]
19. A6J8V5 induces transcription of [this gene product] [ExTRI; PMID 17641044]
20. A6JH20 induces transcription of [this gene product] [ExTRI; PMID 21129360]
21. A6K6Z2 induces transcription of [this gene product] [ExTRI, GEREDB; PMID 16687394]
22. Atf2 (Cyclic AMP-dependent transcription factor ATF-2) induces transcription of [this gene product] [ExTRI; PMID 12048217]
23. Bcl6 induces transcription of [this gene product] [ExTRI; PMID 21190961]
24. Creb3l1 (Cyclic AMP-responsive element-binding protein 3-like protein 1) induces transcription of [this gene product] [GEREDB; PMID 17617614]
25. Cxxc1 induces transcription of [this gene product] [ExTRI; PMID 22215089]
26. Elf2 induces transcription of [this gene product] [ExTRI; PMID 12896968]
27. Elf3 (ETS-related transcription factor Elf-3) induces transcription of [this gene product] [ExTRI; PMID 11036073]
28. Elf4 induces transcription of [this gene product] [ExTRI; PMID 18751382]
29. Ets2 induces transcription of [this gene product] [ExTRI, GEREDB; PMID 12896968]
30. F7FAC1 induces transcription of [this gene product] [GEREDB; PMID 15459017]
31. Hhex represses transcription of [this gene product] [GEREDB; PMID 18275839]
32. Hr induces transcription of [this gene product] [ExTRI; PMID 20510882]
33. Irf5 induces transcription of [this gene product] [ExTRI; PMID 21253574]
34. Kat7 (Histone acetyltransferase KAT7) induces transcription of [this gene product] [ExTRI; PMID 14662860]
35. Mafg (Transcription factor MafG) induces transcription of [this gene product] [ExTRI; PMID 17928287]
36. Ncor1 induces transcription of [this gene product] [ExTRI; PMID 18041089]
37. Nfatc1 induces transcription of [this gene product] [ExTRI; PMID 16828070]
38. Nfatc4 (Nuclear factor of activated T-cells, cytoplasmic 4) induces transcription of [this gene product] [ExTRI; PMID 16475165]
39. Nfe2l2 (Nuclear factor erythroid 2-related factor 2) induces transcription of [this gene product] [ExTRI; PMID 21858193]
40. Nfic induces transcription of [this gene product] [ExTRI; PMID 20430007]
41. Nfkbib induces transcription of [this gene product] [ExTRI; PMID 10352298]
42. Nkrf induces transcription of [this gene product] [ExTRI; PMID 12381793]
43. Nr1h4 represses transcription of [this gene product] [GEREDB; PMID 18029909]
44. Nrf1 induces transcription of [this gene product] [ExTRI; PMID 19615412]
45. Pou4f2 (POU domain, class 4, transcription factor 2) induces transcription of [this gene product] [ExTRI; PMID 9878805]
46. Rara induces transcription of [this gene product] [ExTRI; PMID 17306764]
47. Sp1 (Transcription factor Sp1) induces transcription of [this gene product] [ExTRI; PMID 16421203]
48. Tfam (Transcription factor A, mitochondrial) induces transcription of [this gene product] [ExTRI; PMID 24605775]
49. Tp63 (Tumor protein 63) induces transcription of [this gene product] [ExTRI; PMID 21129360]
50. Wt1 induces transcription of [this gene product] [ExTRI; PMID 12911284]
51. Znf143 (Zinc finger protein 143) represses transcription of [this gene product] [GEREDB; PMID 15763366]
52. Transcription factors without a cited paper, each regulates transcription of [this gene product]: A0A8I5ZMQ8 [HOCOMOCO, JASPAR, PAZAR, DoRothEA confidence C]; A6IXY6 [ReMap, DoRothEA confidence D]; Egr1, Foxa1, Gata2, Gata3, Tfap2c [PAZAR, DoRothEA confidence D]

Target: Nos2
Identifier: M0RDG2